EMBL GEMs Clostridium akagii DSM 12554: Nucleotide Metabolism
Organism: Clostridium akagii DSM 12554
4 reactions and 4 genes.
The model file names no subsystems; reactions are grouped by the subsystem or pathway that their identifiers have in BiGG, VMH, KEGG or MetaCyc, so a group may be only a fragment of its pathway.

1. Adenylate kinase (Inorganic triphosphate), EC 2.7.4.3
   AMP + Inorganic triphosphate ⇌ ADP + Diphosphate  (cytosol)
   Genes: WP_026883264.1

2. CMP deaminase, EC 3.5.4.12
   CMP + H+ + H2O → Ammonium + UMP  (cytosol)
   Genes: WP_026882101.1

3. CTP synthase  NH3, EC 6.3.4.2
   ATP + Ammonium + UTP → ADP + CTP + 2 H+ + Phosphate  (cytosol)
   Genes: WP_026882085.1

4. 5-Methylcytosine aminohydrolase, EC 3.5.4.1
   H+ + H2O + 5-Methylcytosine ⇌ Ammonium + Thymine  (cytosol)
   Genes: WP_026883155.1